Lelliottia_amnigena_S18_bc18_testmultiplegenomes (TheMEMOLab/SalmonMicrobialGenomeAtlas_SMGA): Terpenoid backbone biosynthesis
Organism: Lelliottia amnigena
14 reactions and 9 genes.

1. 1-deoxy-D-xylulose 5-phosphate synthase, EC 2.2.1.7
   Glyceraldehyde 3-phosphate + proton + Pyruvate => Carbon dioxide + 1-deoxy-D-xylulose 5-phosphate  (cytosol)
   Genes: Lelliottia_amnigena_S18_bc18__testmultiplegenomes.RAST.CDS.3833

2. 1-deoxy-D-xylulose reductoisomerase, reversible
   1-deoxy-D-xylulose 5-phosphate + proton + Nicotinamide adenine dinucleotide phosphate - reduced <=> 2-C-methyl-D-erythritol 4-phosphate + Nicotinamide adenine dinucleotide phosphate  (cytosol)
   Genes: Lelliottia_amnigena_S18_bc18__testmultiplegenomes.RAST.CDS.3695

3. 2-C-methyl-D-erythritol 4-phosphate cytidylyltransferase, EC 2.7.7.60
   2-C-methyl-D-erythritol 4-phosphate + CTP + proton => 4-(cytidine 5-diphospho)-2-C-methyl-D-erythritol + Diphosphate  (cytosol)
   Genes: Lelliottia_amnigena_S18_bc18__testmultiplegenomes.RAST.CDS.1761

4. 4-(cytidine 5-diphospho)-2-C-methyl-D-erythritol kinase, EC 2.7.1.148
   4-(cytidine 5-diphospho)-2-C-methyl-D-erythritol + ATP => 2-phospho-4-(cytidine 5-diphospho)-2-C-methyl-D-erythritol + ADP + proton  (cytosol)
   Genes: Lelliottia_amnigena_S18_bc18__testmultiplegenomes.RAST.CDS.542

5. 2-C-methyl-D-erythritol 2,4-cyclodiphosphate synthase, EC 4.6.1.12
   2-phospho-4-(cytidine 5-diphospho)-2-C-methyl-D-erythritol => 2-C-methyl-D-erythritol 2,4-cyclodiphosphate + CMP  (cytosol)
   Genes: Lelliottia_amnigena_S18_bc18__testmultiplegenomes.RAST.CDS.1760

6. 2C-methyl-D-erythritol 2,4 cyclodiphosphate dehydratase
   2-C-methyl-D-erythritol 2,4-cyclodiphosphate + Nicotinamide adenine dinucleotide - reduced => 1-hydroxy-2-methyl-2-(E)-butenyl 4-diphosphate + Water + Nicotinamide adenine dinucleotide  (cytosol)

7. 1-hydroxy-2-methyl-2-(E)-butenyl 4-diphosphate reductase (dmpp), EC 1.17.1.2
   1-hydroxy-2-methyl-2-(E)-butenyl 4-diphosphate + proton + Nicotinamide adenine dinucleotide - reduced => Dimethylallyl diphosphate + Water + Nicotinamide adenine dinucleotide  (cytosol)
   Genes: Lelliottia_amnigena_S18_bc18__testmultiplegenomes.RAST.CDS.3550

8. isopentenyl-diphosphateNAD(P)+ oxidoreductase
   1-hydroxy-2-methyl-2-(E)-butenyl 4-diphosphate + proton + Nicotinamide adenine dinucleotide phosphate - reduced => Water + Isopentenyl diphosphate + Nicotinamide adenine dinucleotide phosphate  (cytosol)
   Genes: Lelliottia_amnigena_S18_bc18__testmultiplegenomes.RAST.CDS.3550

9. geranylgeranyltranstransferase, EC 2.5.1.81
   2-trans,6-trans,10-trans-geranylgeranyl diphosphate(3-) + Isopentenyl diphosphate => all-trans-Pentaprenyl diphosphate + Diphosphate  (cytosol)
   Genes: Lelliottia_amnigena_S18_bc18__testmultiplegenomes.RAST.CDS.2217

10. trans-pentaprenyltranstransferase, EC 2.5.1.-
   Isopentenyl diphosphate + all-trans-Pentaprenyl diphosphate => all-trans-Hexaprenyl diphosphate + Diphosphate  (cytosol)
   Genes: Lelliottia_amnigena_S18_bc18__testmultiplegenomes.RAST.CDS.2217

11. trans-hexaprenyltranstransferase, EC 2.5.1.-
   all-trans-Hexaprenyl diphosphate + Isopentenyl diphosphate => all-trans-Heptaprenyl diphosphate + Diphosphate  (cytosol)
   Genes: Lelliottia_amnigena_S18_bc18__testmultiplegenomes.RAST.CDS.2217

12. di-trans,poly-cis-Decaprenyl-diphosphate:isopentenyl-diphosphate
   7 Isopentenyl diphosphate + trans,trans,cis-Geranylgeranyl diphosphate => 7 Diphosphate + Undecaprenyl diphosphate  (cytosol)

13. 1-Deoxy-D-xylulose kinase, EC 2.7.1
   ATP + 1-deoxy-D-xylulose => ADP + 1-deoxy-D-xylulose 5-phosphate + proton  (cytosol)
   Genes: Lelliottia_amnigena_S18_bc18__testmultiplegenomes.RAST.CDS.3036

14. solanesyl-diphosphate:4-hydroxybenzoate nonaprenyltransferase
   4-hydroxybenzoate + all-trans-Nonaprenyl diphosphate; solanesyl diphosphate <=> Nonaprenyl-4-hydroxybenzoate + Diphosphate  (cytosol)
   Genes: Lelliottia_amnigena_S18_bc18__testmultiplegenomes.RAST.CDS.3137